Phospholipid metabolism in Mycoplasmopsis bovigenitalium 51080

Class: Lipid metabolism. Proteins placed by automatic annotation (unreviewed entries).

Member: acyl phosphate:glycerol-3-phosphate acyltransferase (EC 2.3.1.275). Genes: plsY (MBVG_0990, N9VF44)
  an acyl phosphate + sn-glycerol 3-phosphate = a 1-acyl-sn-glycero-3-phosphate + phosphate [RHEA:34075]
Member: phosphate acyltransferase (EC 2.3.1.274). Genes: plsX (MBVG_6170, N9VB88)
  a fatty acyl-[ACP] + phosphate = an acyl phosphate + holo-[ACP] [RHEA:42292]
